EMBL GEMs Bacillus lonarensis 25nlg: Transport
Organism: Bacillus lonarensis 25nlg
70 reactions and 63 genes.
The model file names no subsystems; reactions are grouped by the subsystem or pathway that their identifiers have in BiGG, VMH, KEGG or MetaCyc, so a group may be only a fragment of its pathway.

- H+ [extracellular space] + 2-Phosphoglycolate [extracellular space] ⇌ 2-Phosphoglycolate [cytosol] + H+ [cytosol]. 2 Phosphoglycolate transport inout via proton symport, no gene assigned.
- 3'-AMP [extracellular space] + H+ [extracellular space] ⇌ H+ [cytosol] + 3'-AMP [cytosol]. 3  AMP transport inout via proton symport, no gene assigned.
- 3'-cmp [extracellular space] + H+ [extracellular space] ⇌ H+ [cytosol] + 3'-cmp [cytosol]. 3  CMP transport in via proton symport, no gene assigned.
- 3'-GMP [extracellular space] + H+ [extracellular space] ⇌ H+ [cytosol] + 3'-GMP [cytosol]. Guanosine 3  phsophate transport inout via proton symport, no gene assigned.
- 3'-UMP [extracellular space] + H+ [extracellular space] ⇌ H+ [cytosol] + 3'-UMP [cytosol]. 3  UMP transport in via proton symport, no gene assigned.
- 5-Methylthio-D-ribose [extracellular space] + H+ [extracellular space] ⇌ 5-Methylthio-D-ribose [cytosol] + H+ [cytosol]. 5 Methylthio D ribose transport inout via proton symport, no gene assigned.
- L Arabinitol [extracellular space] ⇌ L Arabinitol [cytosol]. L arabinitol transport via passive diffusion, no gene assigned.
- 4-Aminobenzoate [extracellular space] ⇌ 4-Aminobenzoate [cytosol]. 4 aminobenzoate extracellular to cytosol, no gene assigned.
- L-Arabinose [extracellular space] + H+ [extracellular space] ⇌ L-Arabinose [cytosol] + H+ [cytosol]. L-arabinose transport via proton symport, encoded by WP_090776407.1.
- ATP [cytosol] + Calcium [cytosol] + H2O [cytosol] → ADP [cytosol] + H+ [cytosol] + Phosphate [cytosol] + Calcium [extracellular space]. Calcium efflux  via ABC system (EC 3.6.3, 3.6.3.8), encoded by WP_090776038.1.
- Calcium [cytosol] + H+ [extracellular space] ⇌ H+ [cytosol] + Calcium [extracellular space]. Calcium transport inout via proton antiporter, no gene assigned.
- ATP [cytosol] + H2O [cytosol] + Choline [extracellular space] → ADP [cytosol] + Choline [cytosol] + H+ [cytosol] + Phosphate [cytosol]. Choline transport via ABC system, encoded by WP_090775549.1 and WP_090775550.1 and WP_090775551.1 and WP_090775627.1.
- H+ [cytosol] + 2 Chloride [extracellular space] ⇌ 2 Chloride [cytosol] + H+ [extracellular space]. Chloride transport via proton antiport (2:1) (periplasm), no gene assigned.
- ATP [cytosol] + H2O [cytosol] + Co2+ [extracellular space] → ADP [cytosol] + Co2+ [cytosol] + H+ [cytosol] + Phosphate [cytosol]. Cobalt transport via ABC system, encoded by (WP_090775042.1 and WP_090775043.1) or (WP_090776261.1 and WP_090776262.1 and WP_090776263.1).
- Cys-Gly [extracellular space] + H+ [extracellular space] → Cys-Gly [cytosol] + H+ [cytosol]. Cys Gly transport in via symport, no gene assigned.
- Cytidine [extracellular space] + H+ [extracellular space] → Cytidine [cytosol] + H+ [cytosol]. Cytidine transport in via proton symport, encoded by WP_090776731.1.
- D-Alanine [extracellular space] + H+ [extracellular space] ⇌ D-Alanine [cytosol] + H+ [cytosol]. D-alanine transport via proton symport, encoded by WP_090774564.1 or WP_090774876.1 or WP_090776361.1.
- Dodecanoate (n-C12:0) [periplasm] + H+ [periplasm] → Dodecanoate (n-C12:0) [cytosol] + H+ [cytosol]. Dodecanoate transport via proton symport, no gene assigned.
- H+ [extracellular space] + D-Serine [extracellular space] ⇌ H+ [cytosol] + D-Serine [cytosol]. D-serine transport via proton symport, encoded by WP_090776361.1.
- 2 Phosphate [cytosol] + D-Fructose 6-phosphate [extracellular space] → D-Fructose 6-phosphate [cytosol] + 2 Phosphate [extracellular space]. Fructose 6 phosphate transport via phosphate antiport, no gene assigned.
- ATP [cytosol] + H2O [cytosol] + Fe2+ [extracellular space] → ADP [cytosol] + Fe2+ [cytosol] + H+ [cytosol] + Phosphate [cytosol]. Iron (II) transport via ABC system, encoded by WP_090776488.1 and WP_090776489.1.
- ATP [cytosol] + H2O [cytosol] + Fe3+ [extracellular space] → ADP [cytosol] + Fe3+ [cytosol] + H+ [cytosol] + Phosphate [cytosol]. Iron (III) transport via ABC system (EC 3.6.3.30), encoded by WP_090776488.1 and WP_090776489.1.
- Phosphoenolpyruvate [cytosol] + Galactitol [extracellular space] → Galactitol 1-phosphate [cytosol] + Pyruvate [cytosol]. Galactitol transport via PEP:Pyr PTS, no gene assigned.
- D-Galacturonate [extracellular space] + H+ [extracellular space] ⇌ D-Galacturonate [cytosol] + H+ [cytosol]. D-galacturonate transport via proton symport, reversible, encoded by WP_090774592.1.
- Phosphoenolpyruvate [cytosol] + D-Glucose [extracellular space] → D-Glucose 6-phosphate [cytosol] + Pyruvate [cytosol]. D-glucose transport via PEP:Pyr PTS, encoded by WP_090775778.1 and WP_090775779.1 and WP_090776366.1.
- D-Glucuronate [extracellular space] + H+ [extracellular space] ⇌ D-Glucuronate [cytosol] + H+ [cytosol]. D-glucuronate transport via proton symport, reversible, encoded by WP_090774592.1.
- ATP [cytosol] + H2O [cytosol] + L-Glutamate [extracellular space] → ADP [cytosol] + L-Glutamate [cytosol] + H+ [cytosol] + Phosphate [cytosol]. L-glutamate transport via ABC system (EC 3.6.3.21), encoded by WP_090775319.1 and WP_090775320.1.
- L-Glutamate [extracellular space] + H+ [extracellular space] ⇌ L-Glutamate [cytosol] + H+ [cytosol]. L glutamate transport via proton symport  reversible, encoded by WP_090774655.1.
- L-Glutamate [extracellular space] + Sodium [extracellular space] → L-Glutamate [cytosol] + Sodium [cytosol]. Na+/glutamate symport, encoded by WP_090776314.1.
- ATP [cytosol] + H2O [cytosol] + Glycine betaine [extracellular space] → ADP [cytosol] + Glycine betaine [cytosol] + H+ [cytosol] + Phosphate [cytosol]. Glycine betaine transport via ABC system, encoded by (WP_090776363.1 and WP_090776364.1 and WP_090776365.1) or (WP_090775549.1 and WP_090775550.1 and WP_090775551.1 and WP_090775627.1).
- Glycine betaine [extracellular space] + H+ [extracellular space] ⇌ Glycine betaine [cytosol] + H+ [cytosol]. Glycine betaine transport via proton symport, reversible, encoded by WP_090775932.1.
- ATP [cytosol] + H2O [cytosol] + Glycerol 3-phosphate [extracellular space] → ADP [cytosol] + Glycerol 3-phosphate [cytosol] + H+ [cytosol] + Phosphate [cytosol]. Sn-Glycerol 3-phosphate transport via ABC system (EC 3.6.3.20), encoded by (WP_090774368.1 and WP_090774369.1 and WP_090774370.1) or (WP_090774760.1 and WP_090774761.1 and WP_090774762.1 and WP_090775731.1).
- Glycerol [extracellular space] → Glycerol [cytosol]. Glycerol transport via uniport (facilitated diffusion), encoded by WP_090774846.1.
- H+ [periplasm] + Hexadecanoate (n-C16:0) [periplasm] → H+ [cytosol] + Hexadecanoate (n-C16:0) [cytosol]. Hexadecanoate transport via proton symport, encoded by WP_090774689.1.
- H+ [extracellular space] + L-Histidine [extracellular space] ⇌ H+ [cytosol] + L-Histidine [cytosol]. L histidine reversible transport via proton symport, no gene assigned.
- H+ [extracellular space] + L-Isoleucine [extracellular space] ⇌ H+ [cytosol] + L-Isoleucine [cytosol]. L isoleucine reversible transport via proton symport, encoded by WP_090776274.1.
- Potassium [extracellular space] → Potassium [cytosol]. Potassium transport via uniport (facilitated diffusion), encoded by WP_090774692.1.
- H+ [extracellular space] + L-Leucine [extracellular space] ⇌ H+ [cytosol] + L-Leucine [cytosol]. L leucine reversible transport via proton symport, encoded by WP_090776274.1.
- L-Lactate [cytosol] + Sodium [cytosol] + 2 H+ [extracellular space] + L-Malate [extracellular space] → 2 H+ [cytosol] + L-Malate [cytosol] + L-Lactate [extracellular space] + Sodium [extracellular space]. Malate HNa lactate antiporter, encoded by WP_090774319.1.
- ATP [cytosol] + H2O [cytosol] + Maltose [extracellular space] → ADP [cytosol] + H+ [cytosol] + Maltose [cytosol] + Phosphate [cytosol]. Maltose transport via ABC system (EC 3.6.3.19), encoded by WP_090774760.1 and WP_090774761.1 and WP_090774762.1 and WP_090775731.1.
- H+ [extracellular space] + D-Mannose 6-phosphate [extracellular space] ⇌ H+ [cytosol] + D-Mannose 6-phosphate [cytosol]. MAN6P transport inout via proton symport, no gene assigned.
- ATP [cytosol] + H2O [cytosol] + L-Methionine [extracellular space] → ADP [cytosol] + H+ [cytosol] + L-Methionine [cytosol] + Phosphate [cytosol]. L-methionine transport via ABC system, encoded by WP_090775169.1 and WP_090775170.1 and WP_090775171.1.
- ATP [cytosol] + H2O [cytosol] + L Methionine S oxide [extracellular space] → ADP [cytosol] + H+ [cytosol] + Phosphate [cytosol] + L Methionine S oxide [cytosol]. L methionine S oxide transport via ABC system, encoded by WP_090775169.1 and WP_090775170.1 and WP_090775171.1.
- ATP [cytosol] + H2O [cytosol] + L methionine R oxide [extracellular space] → ADP [cytosol] + H+ [cytosol] + Phosphate [cytosol] + L methionine R oxide [cytosol]. L methionine R oxide transport via ABC system, encoded by WP_090775169.1 and WP_090775170.1 and WP_090775171.1.
- Magnesium [extracellular space] → Magnesium [cytosol]. Magnesium transport in/out via permease (no H+), encoded by WP_090776685.1.
- ATP [cytosol] + H2O [cytosol] + Mn2+ [extracellular space] → ADP [cytosol] + H+ [cytosol] + Mn2+ [cytosol] + Phosphate [cytosol]. Manganese transport via ABC system (EC 3.6.3.35), encoded by WP_090775417.1 or (WP_090775904.1 and WP_090775905.1) or (WP_090774605.1 and WP_090774606.1 and WP_090774607.1 and WP_090774608.1).
- H+ [extracellular space] + Nitrite [extracellular space] ⇌ H+ [cytosol] + Nitrite [cytosol]. Nitrite transport in via proton symport, reversible, no gene assigned.
- Nitrate [cytosol] + H+ [extracellular space] → H+ [cytosol] + Nitrate [extracellular space]. Nitrate transport in via proton symport, no gene assigned.
- H+ [periplasm] + Undecaprenyl diphosphate galactose-rhamnose-mannose-abequose-acetyl [cytosol] → H+ [cytosol] + Undecaprenyl diphosphate galactose-rhamnose-mannose-abequose-acetyl [periplasm]. O-antigen unit (O5) translocase, no gene assigned.
- Undecaprenyl diphosphate galactose-rhamnose-mannose-abequose-acetyl [periplasm] → Undecaprenyl diphosphate galactose-rhamnose-mannose-abequose-acetyl [extracellular space]. O-antigen unit (O5) translocase, no gene assigned.
- H+ [periplasm] + Octadecanoate (n-C18:0) [periplasm] → H+ [cytosol] + Octadecanoate (n-C18:0) [cytosol]. Octadecanoate transport via proton symport, no gene assigned.
- H+ [periplasm] + Octadecenoate (n-C18:1) [periplasm] → H+ [cytosol] + Octadecenoate (n-C18:1) [cytosol]. Octadecenoate transport via proton symport, no gene assigned.
- Phthiocerol dimycocerosate A (Mtb) [cytosol] → Phthiocerol dimycocerosate A (Mtb) [extracellular space]. Pdima translocase, no gene assigned.
- H+ [extracellular space] + L-Phenylalanine [extracellular space] ⇌ H+ [cytosol] + L-Phenylalanine [cytosol]. L phenylalanine reversible transport via proton symport, no gene assigned.
- ATP [cytosol] + H2O [cytosol] + Phosphate [extracellular space] → ADP [cytosol] + H+ [cytosol] + 2 Phosphate [cytosol]. Phosphate transport via ABC system (EC 3.6.3.27), encoded by WP_090775747.1 or (WP_090775747.1 and WP_090775748.1 and WP_090775749.1 and WP_090775750.1 and WP_090775828.1).
- 3 Sodium [extracellular space] + Phosphate [extracellular space] → 3 Sodium [cytosol] + Phosphate [cytosol]. Phosphate transport in/out via three Na+ symporter, encoded by WP_090775873.1 or WP_090776006.1.
- H+ [extracellular space] + Sulfate [extracellular space] → H+ [cytosol] + Sulfate [cytosol]. Sulfate transport in via proton symport, encoded by WP_090775495.1.
- Sulfur [extracellular space] ⇌ Sulfur [cytosol]. Sulfur diffusion, spontaneous (no gene).
- ATP [cytosol] + H2O [cytosol] + Taurine [extracellular space] → ADP [cytosol] + H+ [cytosol] + Phosphate [cytosol] + Taurine [cytosol]. Taurine transport via ABC system (EC 3.6.3.36), no gene assigned.
- H+ [extracellular space] + Thymidine [extracellular space] → H+ [cytosol] + Thymidine [cytosol]. Thymidine transport in via proton symport, encoded by WP_090776731.1.
- H+ [extracellular space] + L-Threonine [extracellular space] ⇌ H+ [cytosol] + L-Threonine [cytosol]. L threonine reversible transport via proton symport, no gene assigned.
- Phosphoenolpyruvate [cytosol] + Trehalose [extracellular space] → Pyruvate [cytosol] + Alpha,alpha'-Trehalose 6-phosphate [cytosol]. Trehalose transport via PEP:Pyr PTS (EC 2.7.1.69), encoded by WP_090774851.1 and WP_090775778.1 and WP_090775779.1.
- H+ [extracellular space] + L-Tryptophan [extracellular space] ⇌ H+ [cytosol] + L-Tryptophan [cytosol]. L tryptophan reversible transport via proton symport, no gene assigned.
- H+ [periplasm] + Tetradecanoate (n-C14:0) [periplasm] → H+ [cytosol] + Tetradecanoate (n-C14:0) [cytosol]. Tetradecanoate transport via proton symport, no gene assigned.
- H+ [extracellular space] + L-Tyrosine [extracellular space] ⇌ H+ [cytosol] + L-Tyrosine [cytosol]. L tyrosine reversible transport via proton symport, no gene assigned.
- H+ [extracellular space] + Uracil [extracellular space] → H+ [cytosol] + Uracil [cytosol]. Uracil transport in via proton symport, encoded by WP_090776023.1.
- H+ [extracellular space] + L-Valine [extracellular space] ⇌ H+ [cytosol] + L-Valine [cytosol]. L valine reversible transport via proton symport, encoded by WP_090776274.1.
- ATP [cytosol] + H2O [cytosol] + Zinc [extracellular space] → ADP [cytosol] + H+ [cytosol] + Phosphate [cytosol] + Zinc [cytosol]. Zinc transport via ABC system (EC 3.6.3.5), encoded by WP_090775417.1 or (WP_090775904.1 and WP_090775905.1).
- ATP [cytosol] + H2O [cytosol] + Cu2+ [extracellular space] → ADP [cytosol] + Cu2+ [cytosol] + H+ [cytosol] + Phosphate [cytosol]. Copper transport via ABC system (EC 3.6.3.4), no gene assigned.
- ATP [cytosol] + Cu2+ [cytosol] + H2O [cytosol] → ADP [cytosol] + H+ [cytosol] + Phosphate [cytosol] + Cu2+ [extracellular space]. Copper export via ATPase (EC 3.6.3.4), encoded by WP_090774753.1.

Genes: WP_090776407.1, WP_090776038.1, WP_090775549.1, WP_090775550.1, WP_090775551.1, WP_090775627.1, WP_090775042.1, WP_090775043.1, WP_090776261.1, WP_090776262.1, WP_090776263.1, WP_090774753.1, WP_090776731.1, WP_090774564.1, WP_090774876.1, WP_090776361.1, WP_090776488.1, WP_090776489.1, WP_090774592.1, WP_090775778.1, WP_090775779.1, WP_090776366.1, WP_090775319.1, WP_090775320.1, WP_090774655.1, WP_090776314.1, WP_090776363.1, WP_090776364.1, WP_090776365.1, WP_090775932.1, WP_090774368.1, WP_090774369.1, WP_090774370.1, WP_090774760.1, WP_090774761.1, WP_090774762.1, WP_090775731.1, WP_090774846.1, WP_090774689.1, WP_090776274.1, WP_090774692.1, WP_090774319.1, WP_090775169.1, WP_090775170.1, WP_090775171.1, WP_090776685.1, WP_090775417.1, WP_090775904.1, WP_090775905.1, WP_090774605.1, WP_090774606.1, WP_090774607.1, WP_090774608.1, WP_090775747.1, WP_090775748.1, WP_090775749.1, WP_090775750.1, WP_090775828.1, WP_090775873.1, WP_090776006.1, WP_090775495.1, WP_090774851.1, WP_090776023.1